Vitamin B2 metabolism in Flaviflexus massiliensis SIT4
Subsystem of AGORA2 Flaviflexus massiliensis SIT4, a genome-scale metabolic model of Flaviflexus massiliensis SIT4, version 2.01. It holds 7 reactions and 8 genes.

- 4 Fe2+ + 4 proton + O2 => 4 Fe3+ + 2 Water in the cytosol. Ferroxidase (EC 1.16.3.1), encoded by BN1241_RS03065.
- ATP + GTP => AMP + Guanosine 3-diphosphate 5-triphosphate + proton in the cytosol. GTP diphosphokinase (EC 2.7.6.5), encoded by BN1241_RS11130 or BN1241_RS09325.
- Water + NMN => hydrogenphosphate + N-Ribosylnicotinamide in the cytosol. 5-Nucleotidase (dTMP) (EC 3.1.3.35, 3.1.3.5, 3.1.3.89), encoded by BN1241_RS05305 or BN1241_RS05360.
- 2 6,7-Dimethyl-8-(1-D-ribityl)lumazine => 4-(1-D-Ribitylamino)-5-aminouracil + Riboflavin in the cytosol. riboflavin synthase (EC 2.5.1.9), encoded by BN1241_RS07025.
- ATP + Riboflavin => ADP + FMN + proton in the cytosol. Riboflavin Kinase (EC 2.7.1.26), encoded by BN1241_RS09645 and BN1241_RS09645.
- ATP + FMN + proton => Flavin adenine dinucleotide oxidized + Diphosphate in the cytosol. FMN Adenylyltransferase (EC 2.7.7.2), encoded by BN1241_RS09645 and BN1241_RS09645.
- FMN + proton + Nicotinamide adenine dinucleotide - reduced => Reduced FMN + Nicotinamide adenine dinucleotide in the cytosol. FMN reductase (EC 1.5.1.29), encoded by BN1241_RS07515.

Genes: BN1241_RS03065, BN1241_RS09645, BN1241_RS07515, BN1241_RS11130, BN1241_RS09325, BN1241_RS05305, BN1241_RS05360, BN1241_RS07025